Protoporphyrin-IX biosynthesis in Notothenia coriiceps

Class: Porphyrin-containing compound metabolism. Proteins placed by automatic annotation (unreviewed entries).

Sub-pathway: 5-aminolevulinate from glycine
Step 1 of 1: 5-aminolevulinate synthase (EC 2.3.1.37). Genes: LOC104948607 (A0A6I9N998), alas2 (A0A6I9P2M9), LOC104958737 (A0A6I9PAN4)
  succinyl-CoA + glycine + H(+) = 5-aminolevulinate + CO2 + CoA [RHEA:12921]

Sub-pathway: coproporphyrinogen-III from 5-aminolevulinate
Step 1 of 4: porphobilinogen synthase (EC 4.2.1.24). Genes: alad (A0A6I9MNR5)
  2 5-aminolevulinate = porphobilinogen + 2 H2O + H(+) [RHEA:24064]
Step 3 of 4: uroporphyrinogen-III synthase (EC 4.2.1.75). Genes: uros (A0A6I9P3Z0)
  hydroxymethylbilane = uroporphyrinogen III + H2O [RHEA:18965]

Sub-pathway: protoporphyrinogen-IX from coproporphyrinogen-III (O2 route)
Step 1 of 1: coproporphyrinogen oxidase (EC 1.3.3.3). Genes: cpox (A0A6I9PYZ9)
  coproporphyrinogen III + O2 + 2 H(+) = protoporphyrinogen IX + 2 CO2 + 2 H2O [RHEA:18257]

Sub-pathway: protoporphyrin-IX from protoporphyrinogen-IX
Step 1 of 1: protoporphyrinogen oxidase (EC 1.3.3.4). Genes: ppox (A0A6I9MMI3)
  protoporphyrinogen IX + 3 O2 = protoporphyrin IX + 3 H2O2 [RHEA:25576]

Not placed at a step:
Other members. Genes: hmbsb (A0A6I9NUV0)
